Ubiquinone and other terpenoid-quinone biosynthesis in Aggregatibacter segnis 933 AAPH 107 59761 2565235
Subsystem of AGORA2 Aggregatibacter segnis 933 AAPH 107 59761 2565235, a genome-scale metabolic model of Aggregatibacter segnis 933 AAPH 107 59761 2565235, version 2.01. It holds 20 reactions and 8 genes.

reaction | equation | compartment | EC | gene rule | PMID
S-adenosylmethione:2-demthylmenaquinone methyltransferase (menaquinone 8) | 2-Demethylmenaquinone 8 + S-Adenosyl-L-methionine -> S-Adenosyl-L-homocysteine + H+ + Menaquinone 8 | cytosol | - | ADC59_RS03675 | -
2-heptaprenyl-1,4-naphthoquinone methyltransferase (EC 2.1.1.163) | S-Adenosyl-L-methionine + Demethylphylloquinone <-> S-Adenosyl-L-homocysteine + H+ + phylloquinone | cytosol | 2.1.1.- | ADC59_RS03675 | -
Chorismate pyruvate lyase | chorismate -> 4-hydroxybenzoate + Pyruvate | cytosol | 4.1.3.40 | ADC59_RS00730 | -
Hydroxybenzoate octaprenyltransferase | 4-hydroxybenzoate + all-trans-Octaprenyl diphosphate -> 3-Octaprenyl-4-hydroxybenzoate + Diphosphate | cytosol | 2.5.1.39 | - | -
Octaprenyl-hydroxybenzoate decarboxylase | 3-Octaprenyl-4-hydroxybenzoate + H+ -> 2-Octaprenylphenol + CO2 | cytosol | 4.1.1.- | - | -
2-Octaprenylphenol hydroxylase (anaerobic) | 2-Octaprenylphenol + 2 ATP + 3 H2O + NAD+ -> 2-Octaprenyl-6-hydroxyphenol + 2 ADP + 3 H+ + NADH + 2 phosphate | cytosol | - | - | -
2-octaprenyl-6-hydroxyphenol methylase | 2-Octaprenyl-6-hydroxyphenol + S-Adenosyl-L-methionine -> 2-Octaprenyl-6-methoxyphenol + S-Adenosyl-L-homocysteine + H+ | cytosol | 2.1.1.222, 2.1.1.64 | - | -
2-octaprenyl-6-methoxyphenol hydroxylase (anaerobic) | 2-Octaprenyl-6-methoxyphenol + 2 ATP + 3 H2O + NAD+ -> 2-Octaprenyl-6-methoxy-1,4-benzoquinol + 2 ADP + 3 H+ + NADH + 2 phosphate | cytosol | 1.14.13.- | - | -
2-Octaprenyl-6-methoxy-benzoquinol methylase | 2-Octaprenyl-6-methoxy-1,4-benzoquinol + S-Adenosyl-L-methionine -> 2-Octaprenyl-3-methyl-6-methoxy- 1,4-benzoquinol + S-Adenosyl-L-homocysteine + H+ | cytosol | 2.1.1.201 | - | -
2-Octaprenyl-3-methyl-6-methoxy-1,4-benzoquinol hydroxylase (anaerobic) | 2-Octaprenyl-3-methyl-6-methoxy- 1,4-benzoquinol + 2 ATP + 3 H2O + NAD+ -> 2-Octaprenyl-3-methyl-5-hydroxy-6-methoxy-1,4-benzoquinol + 2 ADP + 3 H+ + NADH + 2 phosphate | cytosol | 1.14.13.- | - | -
3-Dimethylubiquinonol 3-methyltransferase | 2-Octaprenyl-3-methyl-5-hydroxy-6-methoxy-1,4-benzoquinol + S-Adenosyl-L-methionine -> S-Adenosyl-L-homocysteine + H+ + Ubiquinol-8 | cytosol | 2.1.1.64 | - | -
isochorismate synthase | chorismate <-> Isochorismate | cytosol | 5.4.99.6 | ADC59_RS06955 or ADC59_RS06955 | -
2-succinyl-5-enolpyruvyl-6-hydroxy-3-cyclohexene-1-carboxylic-acid synthase | 2-Oxoglutarate + H+ + Isochorismate -> 2-Succinyl-5-enolpyruvyl-6-hydroxy-3-cyclohexene-1-carboxylate + CO2 | cytosol | 2.2.1.9 | ADC59_RS06950 | -
2-succinyl-6-hydroxy-2,4-cyclohexadiene-1-carboxylate synthase | 2-Succinyl-5-enolpyruvyl-6-hydroxy-3-cyclohexene-1-carboxylate -> 2-Succinyl-6-hydroxy-2,4-cyclohexadiene-1-carboxylate + Pyruvate | cytosol | 4.2.99.20 | ADC59_RS06945 | -
O-succinylbenzoate-CoA synthase | 2-Succinyl-6-hydroxy-2,4-cyclohexadiene-1-carboxylate -> H2O + o-Succinylbenzoate | cytosol | 4.2.1.- | ADC59_RS06870 | -
o-succinylbenzoate-CoA ligase | ATP + CoA + o-Succinylbenzoate -> AMP + Diphosphate + O-Succinylbenzoyl-CoA | cytosol | 6.2.1.26 | ADC59_RS02600 | -
1,4-dihydroxy-2-naphthoyl-CoA synthase | H+ + O-Succinylbenzoyl-CoA -> 1,4-Dihydroxy-2-naphthoyl-CoA + H2O | cytosol | - | ADC59_RS06865 | -
naphthoate synthase | O-Succinylbenzoyl-CoA -> CoA + 1,4-Dihydroxy-2-naphthoate | cytosol | 4.1.3.36 | ADC59_RS06865 | -
1,4-dihydroxy-2-naphthoate octaprenyltransferase | 1,4-Dihydroxy-2-naphthoate + H+ + all-trans-Octaprenyl diphosphate -> 2-Demethylmenaquinol 8 + CO2 + Diphosphate | cytosol | 2.5.1.74 | - | -
S-adenosylmethione:2-demthylmenaquinole methyltransferase (menaquinone 8) | 2-Demethylmenaquinol 8 + S-Adenosyl-L-methionine -> S-Adenosyl-L-homocysteine + H+ + Menaquinol 8 | cytosol | 2.1.1.163 | - | -